Oxidative phosphorylation - Allostella sp. ATCC 35155
KEGG pathway stel00190
Organism: Allostella sp. ATCC 35155 (Prokaryotes > Bacteria > Alphaproteobacteria > Allostella)
Genes are placed on KEGG's reference pathway by orthology. The organism may not use every step.
Class: Metabolism > Energy metabolism

Reactions:
Succinate + Quinone => Fumarate + Hydroquinone. Quinone + Succinate <=> Hydroquinone + Fumarate (R02164, EC 1.3.5.1). Catalysed by succinate dehydrogenase flavoprotein subunit: STAQ_45520, STAQ_13230; succinate dehydrogenase iron-sulfur subunit: STAQ_45530; succinate dehydrogenase cytochrome b subunit: sdhC (STAQ_45500); succinate dehydrogenase membrane anchor subunit: STAQ_45510.
Ubiquinone + NADH + H+ => Ubiquinol + NAD+. Ubiquinone + NADH + H+ + 4 H+ <=> Ubiquinol + NAD+ + 4 H+ (R11945, EC 7.1.1.2). Catalysed by NADH-quinone oxidoreductase subunit A: nuoA (STAQ_24530); NADH-quinone oxidoreductase subunit B: nuoB (STAQ_24520); NADH-quinone oxidoreductase subunit C: nuoC (STAQ_24510); NADH-quinone oxidoreductase subunit D: nuoD (STAQ_24500); NADH-quinone oxidoreductase subunit E: STAQ_24490; NADH-quinone oxidoreductase subunit F: STAQ_24480; NADH-quinone oxidoreductase subunit G: STAQ_24470; NADH-quinone oxidoreductase subunit H: nuoH (STAQ_24460); NADH-quinone oxidoreductase subunit I: nuoI1 (STAQ_24450); NADH-quinone oxidoreductase subunit J: nuoJ (STAQ_24440); NADH-quinone oxidoreductase subunit K: nuoK (STAQ_24430); NADH-quinone oxidoreductase subunit L: STAQ_24420; NADH-quinone oxidoreductase subunit M: STAQ_24410; NADH-quinone oxidoreductase subunit N: nuoN (STAQ_24400).

Other genes on the map:
STAQ_34470: NADH dehydrogenase [K03885; EC 1.6.5.9]
STAQ_07540: ubiquinol-cytochrome c reductase iron-sulfur subunit [K00411; EC 7.1.1.8]
STAQ_07550: cytochrome b [K00412]
STAQ_07560: cytochrome c [K00413]
ctaB (STAQ_46840): protoheme IX farnesyltransferase [K02257; EC 2.5.1.141]
STAQ_46810: cytochrome c oxidase subunit III [K02276; EC 7.1.1.9]
ctaD (STAQ_46850): cytochrome c oxidase subunit 1 [K02274; EC 7.1.1.9]
STAQ_42620: cytochrome c oxidase subunit I [K15408; EC 7.1.1.9]
STAQ_10350: cytochrome c oxidase subunit I [K15408; EC 7.1.1.9]
STAQ_42610: hypothetical protein [K02275; EC 7.1.1.9]
ctaC (STAQ_46860): putative cytochrome c oxidase subunit 2 [K02275; EC 7.1.1.9]
STAQ_10330: cytochrome c oxidase subunit II [K02275; EC 7.1.1.9]
ctaG (STAQ_46820): cytochrome c oxidase assembly protein CtaG [K02258]
ctaA (STAQ_40130): heme A synthase [K02259; EC 1.17.99.9]
STAQ_01070: cytochrome c oxidase, cbb3-type subunit I [K00404; EC 7.1.1.9]
fixO (STAQ_01060): cytochrome c oxidase, cbb3-type subunit II [K00405]
STAQ_01050: hypothetical protein [K00407]
STAQ_36920: hypothetical protein [K00406]
fixP (STAQ_01040): Cbb3-type cytochrome c oxidase subunit FixP [K00406]
cydA (STAQ_10510): cytochrome bd oxidase subunit I [K00425; EC 7.1.1.7]
cydB (STAQ_10520): cytochrome d ubiquinol oxidase subunit II [K00426; EC 7.1.1.7]
STAQ_10530: cyd operon protein YbgT [K00424; EC 7.1.1.7]
cycM (STAQ_47310): cytochrome c family protein [K08738]
STAQ_14890: cytochrome c [K08738]
atpA (STAQ_43110): ATP synthase subunit alpha [K02111; EC 7.1.2.2, 7.2.2.1]
atpD (STAQ_43090): ATP synthase subunit beta [K02112; EC 7.1.2.2, 7.2.2.1]
atpG (STAQ_43100): ATP synthase gamma chain [K02115]
atpH (STAQ_43120): ATP synthase subunit delta [K02113]
atpC (STAQ_43080): ATP synthase epsilon chain [K02114]
atpB (STAQ_47000): ATP synthase subunit a [K02108]
atpF1 (STAQ_46970): ATP synthase subunit b 1 [K02109]
atpF2 (STAQ_46980): ATP synthase subunit b 2 [K02109]
STAQ_46990: hypothetical protein [K02128]
ppa (STAQ_50460): inorganic pyrophosphatase [K01507; EC 3.6.1.1]
ppk (STAQ_17050): polyphosphate kinase [K00937; EC 2.7.4.1]
STAQ_27450: hypothetical protein [K22468; EC 2.7.4.34]

Modules complete in this genome:
Cytochrome c oxidase, cbb3-type (M00156)
Cytochrome bd ubiquinol oxidase (M00153)
NADH:quinone oxidoreductase, prokaryotes (M00144)
Succinate dehydrogenase, prokaryotes (M00149)
Cytochrome bc1 complex respiratory unit (M00151)
Cytochrome c oxidase, prokaryotes (M00155)
